Organism: Serratia odorifera DSM 4582. Proteins placed by automatic annotation (unreviewed entries).

Sub-pathway: precorrin-2 from uroporphyrinogen III
Step 1 of 1: uroporphyrinogen-III C-methyltransferase (EC 2.1.1.107); sirohydrochlorin ferrochelatase (EC 4.99.1.4); precorrin-2 dehydrogenase (EC 1.3.1.76). Genes: cysG (HMPREF0758_0448, D4DWZ8), cysG (HMPREF0758_1017, D4DYL7)
  uroporphyrinogen III + 2 S-adenosyl-L-methionine = precorrin-2 + 2 S-adenosyl-L-homocysteine + H(+) [RHEA:32459]
  siroheme + 2 H(+) = sirohydrochlorin + Fe(2+) [RHEA:24360]
  precorrin-2 + NAD(+) = sirohydrochlorin + NADH + 2 H(+) [RHEA:15613]

Not placed at a step:
Other members. Genes: cobA (HMPREF0758_3253, D4E503)

Pathway: siroheme biosynthesis (porphyrin-containing compound metabolism) in Serratia odorifera DSM 4582.
